One subsystem of EMBL GEMs Anaerobacillus arseniciselenatis DSM 15340, a genome-scale metabolic model of Anaerobacillus arseniciselenatis DSM 15340: 11 reactions and 11 genes.
The model file names no subsystems; reactions are grouped by the subsystem or pathway that their identifiers have in BiGG, VMH, KEGG or MetaCyc, so a group may be only a fragment of its pathway.

1. Acetate kinase, EC 2.7.2.15
   Acetate + ATP ⇌ Acetyl phosphate + ADP  (cytosol)
   Genes: WP_071313722.1

2. Phosphotransacetylase, EC 2.3.1.8
   Acetyl-CoA + Phosphate ⇌ Acetyl phosphate + CoA  (cytosol)

3. Acetyl-CoA synthetase, EC 6.2.1.1
   Acetate + ATP + CoA → Acetyl-CoA + AMP + Diphosphate  (cytosol)
   Genes: WP_071313706.1 or (WP_071312326.1 and WP_071313714.1)

4. Acetaldehyde dehydrogenase (acetylating), EC 1.2.1.10
   Acetaldehyde + CoA + NAD+ ⇌ Acetyl-CoA + H+ + NADH  (cytosol)
   Genes: WP_071312730.1 or WP_071312821.1

5. Acetaldehyde dehydrogenase
   Acetyl-CoA + 2 H+ + 2 NADH → CoA + Ethanol + 2 NAD+  (cytosol)
   Genes: WP_071312730.1

6. Alcohol dehydrogenase (ethanol), EC 1.1.1.71
   Ethanol + NAD+ ⇌ Acetaldehyde + H+ + NADH  (cytosol)
   Genes: WP_071312696.1 or WP_071312730.1 or WP_071314542.1

7. Alcohol dehydrogenase  reverse rxn  acetaldehyde   ethanol, EC 1.1.1.71
   Acetaldehyde + H+ + NADH → Ethanol + NAD+  (cytosol)
   Genes: WP_071312696.1 or WP_071312730.1

8. D-Lactaldehyde NAD+ oxidoreductase (glutathione-formylating)
   Reduced glutathione + D-Lactaldehyde + NAD+ ⇌ H+ + (R)-S-Lactoylglutathione + NADH  (cytosol)

9. D-lactate dehydrogenase, EC 1.1.1.28
   D-Lactate + NAD+ ⇌ H+ + NADH + Pyruvate  (cytosol)

10. Pyruvate formate lyase, EC 2.3.1.54
   CoA + Pyruvate → Acetyl-CoA + Formate  (cytosol)
   Genes: WP_071311944.1 or (WP_071311943.1 and WP_071311944.1)

11. Oxaloacetate decarboxylase, EC 4.1.1.3
   H+ + Oxaloacetate → CO2 + Pyruvate  (cytosol)
   Genes: WP_071314846.1

Genes: WP_071312730.1, WP_071312821.1, WP_071313722.1, WP_071313706.1, WP_071312326.1, WP_071313714.1, WP_071312696.1, WP_071314542.1, WP_071314846.1, WP_071311944.1, WP_071311943.1

Subsystem: Pyruvate metabolism